# Mtus1
Organism: Mus musculus (translated from human by orthology)
Identifier: A0A0R4J0N9

Regulation collected from pathway and interaction resources:
1. Signalling regulators without a cited paper, each activates Mtus1: Parp1 [Wang]
2. Ar (Androgen receptor) regulates transcription of Mtus1 [HTRIdb; PMID 20610535]
3. Foxp3 (Forkhead box protein P3) regulates transcription of Mtus1 [HTRIdb; PMID 20554955]
4. Binding partners, no direction known: Agtr2 [HPRD, Lit-BM-17; PMID 15123706]; Skp1 [HINT, HuRI; PMID 33961781]